Ether lipid metabolism - Rhinopithecus bieti (black snub-nosed monkey)
KEGG pathway rbb00565
Organism: Rhinopithecus bieti (black snub-nosed monkey) (Eukaryotes > Animals > Mammals > Primates)
Projected from a reference pathway through KEGG orthologs, so not all of it need apply to this organism.
Class: Metabolism > Lipid metabolism

Sulfoglycolipids biosynthesis, ceramide/1-alkyl-2-acylglycerol => sulfatide/seminolipid (module M00067, complete in this genome)
(1) N-Acylsphingosine => Galactosylceramide. UDP-alpha-D-galactose + N-Acylsphingosine <=> UDP + Galactosylceramide (R01500, EC 2.4.1.47). Catalysed by ceramide galactosyltransferase: UGT8 (108527094).
(2) Galactosylceramide => Sulfatide. 3'-Phosphoadenylyl sulfate + Galactosylceramide <=> Adenosine 3',5'-bisphosphate + Sulfatide (R04017, EC 2.8.2.11). Catalysed by galactosylceramide sulfotransferase: GAL3ST1 (108527632).
(3) New starting compound: 1-Alkyl-2-acylglycerol => Galactosyl-1-alkyl-2-acylglycerol. 1-Alkyl-2-acylglycerol + UDP-alpha-D-galactose <=> Galactosyl-1-alkyl-2-acylglycerol + UDP (R10804, EC 2.4.1.47). Catalysed by ceramide galactosyltransferase: UGT8.
(4) Galactosyl-1-alkyl-2-acylglycerol => Seminolipid. 3'-Phosphoadenylyl sulfate + Galactosyl-1-alkyl-2-acylglycerol <=> Adenosine 3',5'-bisphosphate + Seminolipid (R10805, EC 2.8.2.11). Catalysed by galactosylceramide sulfotransferase: GAL3ST1.

Further reactions
  1-(1-Alkenyl)-sn-glycero-3-phosphocholine => sn-Glycero-3-phosphocholine. 1-(1-Alkenyl)-sn-glycero-3-phosphocholine + H2O <=> Aldehyde + sn-Glycero-3-phosphocholine (R02745, EC 3.3.2.2). Catalysed by alkenylglycerophosphocholine hydrolase: TMEM86A (108519283), TMEM86B (108542528).
  sn-Glycero-3-phosphoethanolamine => 1-(1-Alkenyl)-sn-glycero-3-phosphoethanolamine. 1-(1-Alkenyl)-sn-glycero-3-phosphoethanolamine + H2O <=> Aldehyde + sn-Glycero-3-phosphoethanolamine (R03415, EC 3.3.2.2). Catalysed by alkenylglycerophosphocholine hydrolase: TMEM86A, TMEM86B.
  1-(1-Alkenyl)-sn-glycero-3-phosphoethanolamine => O-1-Alk-1-enyl-2-acyl-sn-glycero-3-phosphoethanolamine. Acyl-CoA + 1-(1-Alkenyl)-sn-glycero-3-phosphoethanolamine <=> CoA + O-1-Alk-1-enyl-2-acyl-sn-glycero-3-phosphoethanolamine (R04413, EC 2.3.1.121). Catalysed by lysophospholipid acyltransferase: LPCAT4 (108518804).
  O-1-Alk-1-enyl-2-acyl-sn-glycero-3-phosphoethanolamine => 1-(1-Alkenyl)-sn-glycero-3-phosphoethanolamine. O-1-Alk-1-enyl-2-acyl-sn-glycero-3-phosphoethanolamine + H2O <=> 1-(1-Alkenyl)-sn-glycero-3-phosphoethanolamine + Carboxylate (R07379, EC 3.1.1.4). Catalysed by secretory phospholipase A2: PLA2G2D (108515277), PLA2G2E (108515298), PLA2G2A (108515329), PLA2G5 (108515336), PLA2G2C (108515344), PLA2G2F (108515347), PLA2G12B (108516876), 108521039, PLA2G3 (108527597), PLA2G1B (108529664), PLA2G12A (108541017); phospholipase B1, membrane-associated: PLB1 (108532745); cytosolic phospholipase A2: PLA2G4F (108517617), PLA2G4A (108523179), PLA2G4C (108540165), PLA2G4D (108544325), PLA2G4E (108544332), PLA2G4B (108544335); calcium-independent phospholipase A2: PLA2G6 (108521470); HRAS-like suppressor 3: 108536125, PLAAT2 (108536129).
  1-(1-Alkenyl)-sn-glycero-3-phosphoethanolamine => 1-(1-Alkenyl)-sn-glycerol. 1-(1-Alkenyl)-sn-glycero-3-phosphoethanolamine + H2O <=> 1-(1-Alkenyl)-sn-glycerol + Ethanolamine phosphate (R07380, EC 3.1.4.-). Catalysed by ectonucleotide pyrophosphatase/phosphodiesterase family member 6: ENPP6 (108516760).
  1-(1-Alkenyl)-sn-glycero-3-phosphoethanolamine => 1-(1-Alkenyl)-sn-glycero-3-phosphate. 1-(1-Alkenyl)-sn-glycero-3-phosphoethanolamine + H2O <=> 1-(1-Alkenyl)-sn-glycero-3-phosphate + Ethanolamine (R07388, EC 3.1.4.39). Catalysed by ectonucleotide pyrophosphatase/phosphodiesterase family member 2: ENPP2 (108536253); lysophospholipase D: GDPD1 (108521639), GDPD3 (108523696).
  O-1-Alk-1-enyl-2-acyl-sn-glycero-3-phosphoethanolamine <=> 1-Alkenyl-2-acylglycerol. O-1-Alk-1-enyl-2-acyl-sn-glycero-3-phosphoethanolamine + CMP <=> 1-Alkenyl-2-acylglycerol + CDP-ethanolamine (R07384, EC 2.7.8.1). Catalysed by ethanolaminephosphotransferase: SELENOI (108532685); choline/ethanolamine phosphotransferase: CEPT1 (108528075).
  O-1-Alk-1-enyl-2-acyl-sn-glycero-3-phosphoethanolamine => 2-Acyl-1-(1-alkenyl)-sn-glycero-3-phosphate. O-1-Alk-1-enyl-2-acyl-sn-glycero-3-phosphoethanolamine + H2O <=> 2-Acyl-1-(1-alkenyl)-sn-glycero-3-phosphate + Ethanolamine (R07385, EC 3.1.4.4). Catalysed by phospholipase D1/2: PLD2 (108524801), PLD1 (108540404); phospholipase D3/4: PLD4 (108515722), 108525261, PLD3 (108539063).
  1-Alkyl-2-acetyl-sn-glycerol => 2-Acetyl-1-alkyl-sn-glycero-3-phosphocholine. CDP-choline + 1-Alkyl-2-acetyl-sn-glycerol <=> CMP + 2-Acetyl-1-alkyl-sn-glycero-3-phosphocholine (R04321, EC 2.7.8.2). Catalysed by diacylglycerol cholinephosphotransferase: CHPT1 (108538927); choline/ethanolamine phosphotransferase: CEPT1.
  2-Acetyl-1-alkyl-sn-glycero-3-phosphocholine => 1-Organyl-2-lyso-sn-glycero-3-phosphocholine. 2-Acetyl-1-alkyl-sn-glycero-3-phosphocholine + H2O <=> 1-Organyl-2-lyso-sn-glycero-3-phosphocholine + Acetate (R04452, EC 3.1.1.47). Catalysed by platelet-activating factor acetylhydrolase: PAFAH2 (108518048), PLA2G7 (108533424); platelet-activating factor acetylhydrolase IB subunit alpha: PAFAH1B1 (108526362); platelet-activating factor acetylhydrolase IB subunit beta/gamma: PAFAH1B3 (108513899), PAFAH1B2 (108536407).
  1-Organyl-2-lyso-sn-glycero-3-phosphocholine => 2-Acetyl-1-alkyl-sn-glycero-3-phosphocholine. Acetyl-CoA + 1-Organyl-2-lyso-sn-glycero-3-phosphocholine <=> CoA + 2-Acetyl-1-alkyl-sn-glycero-3-phosphocholine (R03437, EC 2.3.1.67). Catalysed by lysophosphatidylcholine acyltransferase / lyso-PAF acetyltransferase: LPCAT1 (108513712), 108517697, LPCAT2 (108531262); lysophospholipid acyltransferase: LPCAT4.
  1-Organyl-2-lyso-sn-glycero-3-phosphocholine => 1-Radyl-2-acyl-sn-glycero-3-phosphocholine. Acyl-CoA + 1-Organyl-2-lyso-sn-glycero-3-phosphocholine <=> CoA + 1-Radyl-2-acyl-sn-glycero-3-phosphocholine (R03438, EC 2.3.1.23). Catalysed by lysophosphatidylcholine acyltransferase / lyso-PAF acetyltransferase: LPCAT1, 108517697, LPCAT2.
  1-Radyl-2-acyl-sn-glycero-3-phosphocholine => 1-Organyl-2-lyso-sn-glycero-3-phosphocholine. 1-Radyl-2-acyl-sn-glycero-3-phosphocholine + H2O <=> 1-Organyl-2-lyso-sn-glycero-3-phosphocholine + Carboxylate (R07387, EC 3.1.1.4). Catalysed by secretory phospholipase A2: PLA2G2D, PLA2G2E, PLA2G2A, PLA2G5, PLA2G2C, PLA2G2F, PLA2G12B, 108521039, PLA2G3, PLA2G1B, PLA2G12A; phospholipase B1, membrane-associated: PLB1; cytosolic phospholipase A2: PLA2G4F, PLA2G4A, PLA2G4C, PLA2G4D, PLA2G4E, PLA2G4B; calcium-independent phospholipase A2: PLA2G6; HRAS-like suppressor 3: 108536125, PLAAT2.
  2-Acyl-1-alkyl-sn-glycero-3-phosphate => 1-Alkyl-2-acylglycerol. 2-Acyl-1-alkyl-sn-glycero-3-phosphate + H2O <=> 1-Alkyl-2-acylglycerol + Orthophosphate (R04162, EC 3.1.3.4). Catalysed by phospholipid phosphatase: PLPP1 (108530983), PLPP2 (108531774), PLPP3 (108532937).
  1-Alkyl-2-acylglycerol => 1-Alkyl-2-acylglycerophosphoethanolamine. CDP-ethanolamine + 1-Alkyl-2-acylglycerol <=> CMP + 1-Alkyl-2-acylglycerophosphoethanolamine (R06364, EC 2.7.8.1). Catalysed by ethanolaminephosphotransferase: SELENOI; choline/ethanolamine phosphotransferase: CEPT1.
  1-Alkyl-2-acylglycerophosphoethanolamine => O-1-Alk-1-enyl-2-acyl-sn-glycero-3-phosphoethanolamine. 1-Alkyl-2-acylglycerophosphoethanolamine + 2 Ferrocytochrome b5 + Oxygen + 2 H+ <=> O-1-Alk-1-enyl-2-acyl-sn-glycero-3-phosphoethanolamine + 2 Ferricytochrome b5 + 2 H2O (R04571, EC 1.14.19.77). Catalysed by plasmanylethanolamine desaturase: PEDS1 (108539455).
  1-Alkyl-2-acylglycerol => 1-Radyl-2-acyl-sn-glycero-3-phosphocholine. 1-Alkyl-2-acylglycerol + CDP-choline <=> 1-Radyl-2-acyl-sn-glycero-3-phosphocholine + CMP (R07389, EC 2.7.8.2). Catalysed by diacylglycerol cholinephosphotransferase: CHPT1; choline/ethanolamine phosphotransferase: CEPT1.
  Acylglycerone phosphate => O-Alkylglycerone phosphate. Acylglycerone phosphate + Long-chain alcohol <=> O-Alkylglycerone phosphate + Long-chain acid anion (R04311, EC 2.5.1.26). Catalysed by alkyldihydroxyacetonephosphate synthase: AGPS (108527132).

Modules complete in this genome
  Sulfoglycolipids biosynthesis, ceramide/1-alkyl-2-acylglycerol => sulfatide/seminolipid (M00067)
